MapMan bin: Chromatin organisation > chromatin structure > structure modulation > regulatory factor (DEK)
Species: Cucumis sativus L.
Database: MapMan bin assignment (PLAZA 5.0)
Identifier: 12.1.4.1
Parent bin: Chromatin organisation > chromatin structure > structure modulation

Genes assigned to this bin (2):
- CsaV3_1G000380
- CsaV3_3G004070
